EMBL GEMs Lactobacillus capillatus DSM 19910: Methionine Metabolism
Organism: Lactobacillus capillatus DSM 19910
23 reactions and 12 genes.
The model file names no subsystems; reactions are grouped by the subsystem or pathway that their identifiers have in BiGG, VMH, KEGG or MetaCyc, so a group may be only a fragment of its pathway.

reaction | equation | compartment | EC | gene rule | PMID
HSERTA: Homoserine O trans acetylase | Acetyl-CoA + L-Homoserine <=> CoA + O Acetyl L homoserine | cytosol | 2.3.1.31 | WP_057741762.1 or WP_057741845.1 | -
AHSERL2: O acetylhomoserine  thiol  lyase | Hydrogen sulfide + O Acetyl L homoserine => Acetate + H+ + L-Homocysteine | cytosol | 2.5.1.49 | WP_057741845.1 or WP_057744518.1 | -
AHCi: Adenosylhomocysteinase | S-Adenosyl-L-homocysteine + H2O <=> Adenosine + L-Homocysteine | cytosol | 3.3.1.1 | - | -
CYSTS: Cystathionine beta synthase | L-Homocysteine + L-Serine => L-Cystathionine + H2O | cytosol | 4.2.1.22 | WP_057744521.1 | -
CYSTGL: Cystathionine g lyase | L-Cystathionine + H2O => 2-Oxobutanoate + L-Cysteine + Ammonium | cytosol | 4.4.1.1 | WP_057744518.1 | -
METB1: Metb1 | L-Cysteine + O Acetyl L homoserine => Acetate + L-Cystathionine + H+ | cytosol | 2.5.1.48 | WP_057744518.1 | -
CYSTL: Cystathionine b-lyase | L-Cystathionine + H2O => L-Homocysteine + Ammonium + Pyruvate | cytosol | 4.4.1.8 | WP_057745541.1 | -
HCYSMT: Homocysteine S-methyltransferase | S-Adenosyl-L-methionine + L-Homocysteine => S-Adenosyl-L-homocysteine + H+ + L-Methionine | cytosol | 2.1.1.10 | WP_057745772.1 | -
AHCYSNS: S-adenosylhomocysteine nucleosidase | S-Adenosyl-L-homocysteine + H2O => Adenine + S-Ribosyl-L-homocysteine | cytosol | 3.2.2.9 | WP_057744935.1 | -
RHCCE: S-ribosylhomocysteine cleavage enzyme | S-Ribosyl-L-homocysteine => 4,5-dihydroxy-2,3-pentanedione + L-Homocysteine | cytosol | 4.4.1.21 | WP_057742585.1 | -
DHPTDCs: 4,5-dihydroxy-2,3-pentanedione cyclization (spontaneous) | 4,5-dihydroxy-2,3-pentanedione => H2O + 4-hydroxy-5-methyl-3(2H)-furanone | cytosol | - | none (spontaneous) | -
HCYSMT2: Homocysteine Methyltransferase | L-Homocysteine + S-Methyl-L-methionine => H+ + 2 L-Methionine | cytosol | 2.1.1.10 | WP_057745772.1 | -
METAT: Methionine adenosyltransferase | ATP + H2O + L-Methionine => S-Adenosyl-L-methionine + Phosphate + Diphosphate | cytosol | 2.5.1.6 | WP_057741953.1 | -
METOX1s: Methionine oxidation (spontaneous) | Hydrogen peroxide + L-Methionine => H2O + L-Methionine Sulfoxide | cytosol | - | none (spontaneous) | -
METSOXR1: L-methionine-S-oxide reductase | L-Methionine Sulfoxide + Reduced thioredoxin => H2O + L-Methionine + Oxidized thioredoxin | cytosol | 1.8.4.14 | WP_057744378.1 | -
METOX2s: Methionine oxidation 2 (spontaneous) | Hydrogen peroxide + L-Methionine => H2O + L-methionine-R-sulfoxide | cytosol | - | none (spontaneous) | -
METSOXR2: L-methionine-R-sulfoxide reductase | L-methionine-R-sulfoxide + Reduced thioredoxin => H2O + L-Methionine + Oxidized thioredoxin | cytosol | 1.8.4.14 | WP_057744378.1 | -
METS: Methionine synthase | 5-Methyltetrahydrofolate + L-Homocysteine => H+ + L-Methionine + 5,6,7,8-Tetrahydrofolate | cytosol | 2.1.1.13 | WP_057742810.1 or WP_057746812.1 | -
METS_1: METS | 5-Methyltetrahydrofolate + L-Homocysteine => L-Methionine + 5,6,7,8-Tetrahydrofolate | cytosol | 2.1.1.13 | WP_057746812.1 | -
SHSL1: O-succinylhomoserine lyase (L-cysteine) | L-Cysteine + O-Succinyl-L-homoserine => L-Cystathionine + H+ + Succinate | cytosol | 2.5.1.48 | WP_057744518.1 | -
HSST: Homoserine O-succinyltransferase | L-Homoserine + Succinyl-CoA => CoA + O-Succinyl-L-homoserine | cytosol | 2.3.1.46 | WP_057741762.1 | -
SHSL2r: O-succinylhomoserine lyase (H2S) | Hydrogen sulfide + O-Succinyl-L-homoserine => H+ + L-Homocysteine + Succinate | cytosol | 2.5.1.48 | WP_057741845.1 or WP_057744518.1 | -
SHSL4r: O succinylhomoserine lyase  elimination   reversible | H2O + O-Succinyl-L-homoserine => 2-Oxobutanoate + H+ + Ammonium + Succinate | cytosol | 4.2.99.9 | WP_057744518.1 | -

Genes: WP_057744935.1, WP_057741845.1, WP_057744518.1, WP_057745541.1, WP_057744521.1, WP_057745772.1, WP_057741762.1, WP_057741953.1, WP_057742810.1, WP_057746812.1, WP_057744378.1, WP_057742585.1